IMP biosynthesis via de novo pathway in Aspergillus niger CBS 513.88

Class: Purine metabolism. Proteins placed by automatic annotation (unreviewed entries).

Sub-pathway: 5-amino-1-(5-phospho-D-ribosyl)imidazole from N(2)-formyl-N(1)-(5-phospho-D-ribosyl)glycinamide
Step 1 of 2: phosphoribosylformylglycinamidine synthase (EC 6.3.5.3). Genes: An02g09960 (A2QEA3)
  N(2)-formyl-N(1)-(5-phospho-beta-D-ribosyl)glycinamide + L-glutamine + ATP + H2O = 2-formamido-N(1)-(5-O-phospho-beta-D-ribosyl)acetamidine + L-glutamate + ADP + phosphate + H(+) [RHEA:17129]
Step 2 of 2: phosphoribosylformylglycinamidine cyclo-ligase (EC 6.3.3.1); phosphoribosylamine--glycine ligase (EC 6.3.4.13). Genes: An15g00570 (A2R4I8)
  2-formamido-N(1)-(5-O-phospho-beta-D-ribosyl)acetamidine + ATP = 5-amino-1-(5-phospho-beta-D-ribosyl)imidazole + ADP + phosphate + H(+) [RHEA:23032]
  5-phospho-beta-D-ribosylamine + glycine + ATP = N(1)-(5-phospho-beta-D-ribosyl)glycinamide + ADP + phosphate + H(+) [RHEA:17453]

Sub-pathway: 5-amino-1-(5-phospho-D-ribosyl)imidazole-4-carboxylate from 5-amino-1-(5-phospho-D-ribosyl)imidazole (carboxylase route)
Step 1 of 1: phosphoribosylaminoimidazole carboxylase (EC 4.1.1.21). Genes: An01g08090 (A2Q9J5)
  5-amino-1-(5-phospho-D-ribosyl)imidazole-4-carboxylate + H(+) = 5-amino-1-(5-phospho-beta-D-ribosyl)imidazole + CO2 [RHEA:10792]

Sub-pathway: 5-amino-1-(5-phospho-D-ribosyl)imidazole-4-carboxamide from 5-amino-1-(5-phospho-D-ribosyl)imidazole-4-carboxylate
Step 2 of 2: adenylosuccinate lyase (EC 4.3.2.2). Genes: An02g04020 (A2QCL8)
  N(6)-(1,2-dicarboxyethyl)-AMP = fumarate + AMP [RHEA:16853]
  (2S)-2-[5-amino-1-(5-phospho-beta-D-ribosyl)imidazole-4-carboxamido]succinate = 5-amino-1-(5-phospho-beta-D-ribosyl)imidazole-4-carboxamide + fumarate [RHEA:23920]

Sub-pathway: IMP from 5-formamido-1-(5-phospho-D-ribosyl)imidazole-4-carboxamide
Step 1 of 1: IMP cyclohydrolase (EC 3.5.4.10); phosphoribosylaminoimidazolecarboxamide formyltransferase (EC 2.1.2.3). Genes: An04g02060 (A2QI28)
  IMP + H2O = 5-formamido-1-(5-phospho-D-ribosyl)imidazole-4-carboxamide [RHEA:18445]
  (6R)-10-formyltetrahydrofolate + 5-amino-1-(5-phospho-beta-D-ribosyl)imidazole-4-carboxamide = 5-formamido-1-(5-phospho-D-ribosyl)imidazole-4-carboxamide + (6S)-5,6,7,8-tetrahydrofolate [RHEA:22192]

Sub-pathway: N(1)-(5-phospho-D-ribosyl)glycinamide from 5-phospho-alpha-D-ribose 1-diphosphate
Step 1 of 2: amidophosphoribosyltransferase (EC 2.4.2.14). Genes: An15g01760 (A2R4V7)
  5-phospho-beta-D-ribosylamine + L-glutamate + diphosphate = 5-phospho-alpha-D-ribose 1-diphosphate + L-glutamine + H2O [RHEA:14905]

Not placed at a step:
Other members. Genes: An11g10150 (A5ABR4)
